Glycolysis / Gluconeogenesis in Calditerricola satsumensis JCM 14719
Subsystem of EMBL GEMs Calditerricola satsumensis JCM 14719, a genome-scale metabolic model of Calditerricola satsumensis JCM 14719. It holds 16 reactions and 11 genes.
The model file names no subsystems; reactions are grouped by the subsystem or pathway that their identifiers have in BiGG, VMH, KEGG or MetaCyc, so a group may be only a fragment of its pathway.

1. Enolase, EC 4.2.1.11
   D-Glycerate 2-phosphate ⇌ H2O + Phosphoenolpyruvate  (cytosol)

2. Pyruvate kinase, EC 2.7.1.40
   ADP + H+ + Phosphoenolpyruvate → ATP + Pyruvate  (cytosol)
   Genes: WP_054669120.1

3. Glycine-cleavage complex, EC 1.8.1.4
   NAD+ + Dihydrolipolprotein → H+ + NADH + Lipoylprotein  (cytosol)
   Genes: WP_054670858.1

4. Phosphoglycerate mutase, EC 5.4.2.12
   D-Glycerate 2-phosphate ⇌ 3-Phospho-D-glycerate  (cytosol)
   Genes: WP_083463152.1

5. Fructose-bisphosphate aldolase, EC 4.1.2.13
   D-Fructose 1,6-bisphosphate ⇌ Dihydroxyacetone phosphate + Glyceraldehyde 3-phosphate  (cytosol)
   Genes: WP_054669089.1

6. Triose-phosphate isomerase, EC 5.3.1.1
   Dihydroxyacetone phosphate ⇌ Glyceraldehyde 3-phosphate  (cytosol)
   Genes: WP_083463038.1

7. Glyceraldehyde-3-phosphate dehydrogenase, EC 1.2.1.59
   Glyceraldehyde 3-phosphate + NAD+ + Phosphate ⇌ 3-Phospho-D-glyceroyl phosphate + H+ + NADH  (cytosol)
   Genes: WP_054671944.1 or WP_054672777.1

8. Glyceraldehyde-3-phosphate dehydrogenase (NAD(P)+) (phosphorylating), EC 1.2.1.59
   3-Phospho-D-glyceroyl phosphate + H+ + NADPH → Glyceraldehyde 3-phosphate + NADP+ + Phosphate  (cytosol)
   Genes: WP_054671944.1

9. Fructose-bisphosphatase, EC 3.1.3.11
   D-Fructose 1,6-bisphosphate + H2O → D-Fructose 6-phosphate + Phosphate  (cytosol)
   Genes: WP_054669093.1

10. Phosphofructokinase, EC 2.7.1.11
   ATP + D-Fructose 6-phosphate → ADP + D-Fructose 1,6-bisphosphate + H+  (cytosol)
   Genes: WP_054669127.1

11. Glucose-6-phosphate isomerase, EC 5.3.1.9
   D-Glucose 6-phosphate ⇌ D-Fructose 6-phosphate  (cytosol)

12. Glucose-6-phosphate phosphatase, EC 3.1.3.9
   D-Glucose 6-phosphate + H2O → D-Glucose + Phosphate  (cytosol)
   Genes: WP_083463077.1

13. Hexokinase (D-glucose:ATP), EC 2.7.1.2
   ATP + D-Glucose → ADP + D-Glucose 6-phosphate + H+  (cytosol)

14. Glycogen phosphorylase
   Glycogen + Phosphate → D-Glucose 1-phosphate  (cytosol)

15. Glucose-1-phosphate adenylyltransferase, EC 2.7.7.27
   ATP + D-Glucose 1-phosphate + H+ → ADPglucose + Diphosphate  (cytosol)

16. Glycogen synthase (ADPGlc), EC 2.4.1.21
   ADPglucose → ADP + Glycogen + H+  (cytosol)
   Genes: WP_054672757.1

Genes: WP_054669089.1, WP_054669093.1, WP_083463077.1, WP_054671944.1, WP_054672777.1, WP_054670858.1, WP_054672757.1, WP_054669127.1, WP_083463152.1, WP_054669120.1, WP_083463038.1